# Dctn1
Organism: Rattus norvegicus (translated from human by orthology)
Evidence: text mining, prediction, high-throughput screens or automatic expansion of pathway diagrams; not curated as such by hand
Identifier: A0A0G2K428

Text-mined or predicted regulation:
1. Jun (Transcription factor Jun) induces transcription of Dctn1 [ExTRI; PMID 10085088]
2. Transcription factors without a cited paper, each regulates transcription of Dctn1: A0A8I5ZMQ8, Egr1, Ets1, Foxp1, Gata2, Gata3, Tfap2c [PAZAR, DoRothEA confidence D]; Nrf1 [ReMap, DoRothEA confidence D]